# Valine, leucine and isoleucine biosynthesis - Panthera uncia (snow leopard)
KEGG pathway puc00290
Organism: Panthera uncia (snow leopard) (Eukaryotes > Animals > Mammals > Carnivora)
Genes are placed on KEGG's reference pathway by orthology. The organism may not use every step.
Class: Metabolism > Amino acid metabolism

Reactions:
* 3-Methyl-2-oxobutanoic acid => L-Valine. L-Valine + 2-Oxoglutarate <=> 3-Methyl-2-oxobutanoic acid + L-Glutamate (R01214, EC 2.6.1.42). Catalysed by branched-chain amino acid aminotransferase: BCAT2 (125915209), BCAT1 (125918901).
* (S)-3-Methyl-2-oxopentanoic acid => L-Isoleucine. L-Isoleucine + 2-Oxoglutarate <=> (S)-3-Methyl-2-oxopentanoic acid + L-Glutamate (R02199, EC 2.6.1.42). Catalysed by branched-chain amino acid aminotransferase: BCAT2, BCAT1.
* L-Threonine => 2-Oxobutanoate. L-Threonine <=> 2-Oxobutanoate + Ammonia (R00996, EC 4.3.1.19). Catalysed by L-serine/L-threonine ammonia-lyase: SDSL (125914157), SDS (125914159).
* L-Leucine <=> 4-Methyl-2-oxopentanoate. L-Leucine + 2-Oxoglutarate <=> 4-Methyl-2-oxopentanoate + L-Glutamate (R01090, EC 2.6.1.42). Catalysed by branched-chain amino acid aminotransferase: BCAT2, BCAT1.

Compounds on the reference map, across all species:
Pyruvate; Acetyl-CoA; 2-Oxobutanoate; L-Leucine; 3-Methyl-2-oxobutanoic acid; L-Valine; L-Threonine; 4-Methyl-2-oxopentanoate; L-Isoleucine; (S)-3-Methyl-2-oxopentanoic acid; 2-Methylmaleate; alpha-Isopropylmalate; (R)-2-Methylmalate; 2-Isopropylmaleate; 3-Hydroxy-3-methyl-2-oxobutanoic acid; (2S)-2-Isopropyl-3-oxosuccinate; (R)-2,3-Dihydroxy-3-methylbutanoate; (2R,3S)-3-Isopropylmalate; (S)-2-Aceto-2-hydroxybutanoate; (R)-2,3-Dihydroxy-3-methylpentanoate; (S)-2-Acetolactate; D-erythro-3-Methylmalate; (R)-3-Hydroxy-3-methyl-2-oxopentanoate

Related pathways:
* Glycine, serine and threonine metabolism; Valine, leucine and isoleucine degradation; Pyruvate metabolism
